Organism: Levilactobacillus senmaizukei DSM 21775 = NBRC 103853. Proteins placed by automatic annotation (unreviewed entries).

Other members. Genes: FD13_GL001569 (A0A0R2DFL7)

Pathway: L-methionine biosynthesis via salvage pathway (amino-acid biosynthesis) in Levilactobacillus senmaizukei DSM 21775 = NBRC 103853.
